Valine, leucine, and isoleucine metabolism in Desulfosporosinus acididurans M1
Subsystem of EMBL GEMs Desulfosporosinus acididurans M1, a genome-scale metabolic model of Desulfosporosinus acididurans M1. It holds 19 reactions and 16 genes.
The model file names no subsystems; reactions are grouped by the subsystem or pathway that their identifiers have in BiGG, VMH, KEGG or MetaCyc, so a group may be only a fragment of its pathway.

reaction | equation | compartment | EC | gene rule | PMID
3-hydroxyisobutyryl-CoA hydrolase | H2O + (S)-3-Hydroxyisobutyryl-CoA -> CoA + H+ + 3-Hydroxy-2-methylpropanoate | cytosol | 3.1.2.4 | - | -
Acetolactate synthase | H+ + 2 Pyruvate -> (S)-2-Acetolactate + CO2 | cytosol | 2.2.1.6 | (WP_047809469.1 and WP_047810084.1) or (WP_047810084.1 and WP_047810085.1) or (WP_047810084.1 and WP_047811091.1) | -
Ketol-acid reductoisomerase (2,3-dihydroxy-3-methylbutanoate) | (R)-2,3-Dihydroxy-3-methylbutanoate + NADP+ <-> (S)-2-Acetolactate + H+ + NADPH | cytosol | 1.1.1.86 | WP_047809468.1 | -
Acyl CoA dehydrogenase  isobutyryl CoA | O2 + 2 Isobutyryl-CoA -> 2 H2O + 2 2-Methylprop-2-enoyl-CoA | cytosol | 1.3.99.2 | WP_047808581.1 or WP_047810965.1 | -
Dihydroxy-acid dehydratase (2,3-dihydroxy-3-methylbutanoate) | (R)-2,3-Dihydroxy-3-methylbutanoate -> 3-Methyl-2-oxobutanoate + H2O | cytosol | 4.2.1.9 | WP_047810887.1 | -
2-isopropylmalate synthase | 3-Methyl-2-oxobutanoate + Acetyl-CoA + H2O -> 3-Carboxy-3-hydroxy-4-methylpentanoate + CoA + H+ | cytosol | 2.3.3.13 | WP_047810504.1 or WP_047811499.1 | -
2-isopropylmalate hydratase | 2-Isopropylmaleate + H2O <-> 3-Carboxy-3-hydroxy-4-methylpentanoate | cytosol | 4.2.1.33 | WP_047811374.1 and WP_047811375.1 | -
Valine dehydrogenase | H2O + NAD+ + L-Valine <-> 3-Methyl-2-oxobutanoate + H+ + NADH + Ammonium | cytosol | 1.4.1.23, 1.4.1.9 | WP_047809532.1 | -
Valine transaminase | 2-Oxoglutarate + L-Valine <-> 3-Methyl-2-oxobutanoate + L-Glutamate | cytosol | 2.6.1.6 | WP_047809471.1 | -
Isoleucine transaminase | 2-Oxoglutarate + L-Isoleucine <-> (S)-3-Methyl-2-oxopentanoate + L-Glutamate | cytosol | 2.6.1.42 | WP_047809471.1 | -
Leucine transaminase | 2-Oxoglutarate + L-Leucine <-> 4-Methyl-2-oxopentanoate + L-Glutamate | cytosol | 2.6.1.67 | WP_047809471.1 | -
L leucine dehydrogenase | H2O + L-Leucine + NAD+ <-> 4-Methyl-2-oxopentanoate + H+ + NADH + Ammonium | cytosol | 1.4.1.9 | WP_047809532.1 | -
3-isopropylmalate dehydrogenase | 3-Carboxy-2-hydroxy-4-methylpentanoate + NAD+ -> 3-Carboxy-4-methyl-2-oxopentanoate + H+ + NADH | cytosol | 1.1.1.85 | WP_047809467.1 | -
2-Oxo-4-methyl-3-carboxypentanoate decarboxylation | 3-Carboxy-4-methyl-2-oxopentanoate + H+ -> 4-Methyl-2-oxopentanoate + CO2 | cytosol | 1.1.1.85 | WP_047809467.1 (can also be spontaneous) | -
3-isopropylmalate dehydratase | 3-Carboxy-2-hydroxy-4-methylpentanoate <-> 2-Isopropylmaleate + H2O | cytosol | 4.2.1.33 | WP_047811374.1 and WP_047811375.1 | -
L-threonine deaminase | L-Threonine -> 2-Oxobutanoate + Ammonium | cytosol | 4.3.1.19 | WP_047811741.1 | -
2-aceto-2-hydroxybutanoate synthase | 2-Oxobutanoate + H+ + Pyruvate -> (S)-2-Aceto-2-hydroxybutanoate + CO2 | cytosol | 2.2.1.6 | (WP_047809469.1 and WP_047810084.1) or (WP_047810084.1 and WP_047810085.1) or (WP_047810084.1 and WP_047811091.1) | -
Ketol-acid reductoisomerase (2-Acetolactate) | (S)-2-Aceto-2-hydroxybutanoate + H+ + NADPH <-> (R)-2,3-Dihydroxy-3-methylpentanoate + NADP+ | cytosol | 1.1.1.86 | WP_047809468.1 | -
Dihydroxy-acid dehydratase (2,3-dihydroxy-3-methylpentanoate) | (R)-2,3-Dihydroxy-3-methylpentanoate -> (S)-3-Methyl-2-oxopentanoate + H2O | cytosol | 4.2.1.9 | WP_047810887.1 | -